Pathway: oxycodone pharmacodynamics pathway
Species: Sus scrofa
Database: Rat Genome Database Pathway Ontology annotations
Description: The pathway of oxycodone-target interaction and of the biochemical or physiological responses to drug. It is thought to act on different opioid receptors in different situations. Genetic variations can cause differences in the response of the organism to the drug.
Identifier: PW:0002446
Parent terms: is a oxycodone drug pathway
Evidence codes: ISO sequence orthology

Genes annotated directly: ISO from SMPDB (30):
ADRA1A ATP1A1 ATP1A2 ATP1A3 ATP1A4 ATP1B1 ATP1B2 ATP1B3 ATP1B4 CACNA1A CACNA2D2 CACNB1 CHRNA4 CHRNB2 DRD1 FXYD2 GRIN1 GRIN2A GRIN3A HTR1A KCND2 KCNIP2 OPRM1 PCSK2 POMC
SCN10A SCN1B SLC6A2 SLC6A3 SLC6A4
